L-glutamate biosynthesis via GLT pathway in Saitozyma podzolica

Class: Amino-acid biosynthesis. Proteins placed by automatic annotation (unreviewed entries).

Sub-pathway: L-glutamate from 2-oxoglutarate and L-glutamine (NAD(+) route)
Step 1 of 1: glutamate synthase (NADH) (EC 1.4.1.14). Genes: GLT1 (EHS25_008781, A0A427YMR8)
  2 L-glutamate + NAD(+) = L-glutamine + 2-oxoglutarate + NADH + H(+) [RHEA:13753]
